Organism: Cyanidioschyzon merolae
Source: MapMan bin assignment (Mercator4 X4, Ensembl Plants 39)

Threonine deaminase (2):
- CYME_CMR420C (threonine ammonia-lyase)
- CYME_CMH271C (threonine dehydratase, biosynthetic)

Acetolactate synthase complex (2):
- ilvB (acetolactatate synthetase large subunit)
- ilvH (acetolactate synthase small subunit)

Reductoisomerase (1):
CYME_CMR121C

Dehydratase (1):
CYME_CMI142C

Aminotransferase (2):
- CYME_CMO144C (branched-chain-amino-acid transaminase)
- CYME_CMN181C (branched-chain-amino-acid transaminase, mitochondrial precursor)

MapMan bin: Amino acid metabolism > biosynthesis > aspartate family > aspartate-derived amino acids > isoleucine
Identifier: 4.1.2.2.8
Parent bin: Amino acid metabolism > biosynthesis > aspartate family > aspartate-derived amino acids
Child terms with annotated genes: Amino acid metabolism > biosynthesis > aspartate family > aspartate-derived amino acids > isoleucine > threonine deaminase (2); Amino acid metabolism > biosynthesis > aspartate family > aspartate-derived amino acids > isoleucine > acetolactate synthase complex (2); Amino acid metabolism > biosynthesis > aspartate family > aspartate-derived amino acids > isoleucine > ketol-acid reductoisomerase (1); Amino acid metabolism > biosynthesis > aspartate family > aspartate-derived amino acids > isoleucine > dihydroxy-acid dehydratase (1); Amino acid metabolism > biosynthesis > aspartate family > aspartate-derived amino acids > isoleucine > valine/leucine/isoleucine aminotransferase (2)
